Biosynthesis of ansamycins in Mycolicibacterium canariasense
Subsystem of 228230.4 (emmamglass/ProbioticsAndWomensHealth), a genome-scale metabolic model of Mycolicibacterium canariasense. It holds 6 reactions and 8 genes.
The model file names no subsystems; reactions are grouped by the subsystem or pathway that their identifiers have in BiGG, VMH, KEGG or MetaCyc, so a group may be only a fragment of its pathway.
Identifiers like ami:Amir_3182 are KEGG genes, often of other species, which seem to stand in for this genome's matching genes.

- N-demethyl-AP-3 + S-Adenosyl-L-methionine ⇌ C15003P3 + S-Adenosyl-homocysteine + H+ in the cytosol. S-adenosyl-L-methionine:N-demethylansamitocin-P-3 N-methyltransferase (EC 2.1.1.-), encoded by ami:Amir_3182 or apre:CNX65_16190.
- AGP-3 + Carbamoylphosphate ⇌ 4''-O-Carbamoyl ansamitocinoside P-3 + Phosphate in the cytosol. carbamoyl-phosphate:ansamitocinoside-P-3 carbamoyltransferase (EC 2.1.3.-), encoded by svl:Strvi_5872.
- 20-O-methyl-19-chloroproansamitocin + Carbamoylphosphate ⇌ N-desmethyl-4,5-desepoxy-maytansinol + Phosphate in the cytosol. carbamoyl-phosphate:20-O-methyl-19-chloroproansamitocin carbamoyltransferase (EC 2.1.3.-), encoded by svl:Strvi_5872.
- Isobutyryl-CoA + N-desmethyl-4,5-desepoxy-maytansinol ⇌ N-demethyl--4,5-desepoxy-ansamitocin P-3 + CoA in the cytosol. R09854, encoded by apre:CNX65_16235 or ami:Amir_3191.
- Kanosamine 6-phosphate ⇌ Aminofructose 6-phosphate in the cytosol. rxn04442 (EC 5.3.1.-), encoded by mgo:AFA91_02670.
- Aminofructose 6-phosphate + ribose-5-phosphate ⇌ Iminoerythrose 4-phosphate + Sedoheptulose7-phosphate in the cytosol. 1-deoxy-1-imino-D-erythrose 4-phosphate synthase (EC 2.2.1.1), encoded by myn:MyAD_13020 or apv:Apar_0129.

Genes: myn:MyAD_13020, apv:Apar_0129, apre:CNX65_16235, ami:Amir_3191, ami:Amir_3182, apre:CNX65_16190, svl:Strvi_5872, mgo:AFA91_02670